One subsystem of Gut microbiome atlas model msp_0984, a genome-scale metabolic model of unclassified Sutterellaceae (metagenomic species pangenome msp_0984): 4 reactions.
The model file names no subsystems; reactions are grouped by the subsystem or pathway that their identifiers have in BiGG, VMH, KEGG or MetaCyc, so a group may be only a fragment of its pathway.

1. glutathione hydralase (periplasmic), EC 2.3.2.2, 3.4.11.4
   H2O + GSH <=> L-Glutamate + Cys-Gly  (cytosol)

2. membrane alanyl aminopeptidase, EC 3.4.11.2, 3.4.11.1, 3.4.11.23, 3.4.13.3
   H2O + Cys-Gly <=> Glycine + L-Cysteine  (cytosol)

3. (5-Glutamyl)-peptide:amino-acid 5-glutamyltransferase, EC 2.3.2.2
   GSH + L-Amino acid <=> Cys-Gly + (5-L-Glutamyl)-L-amino acid  (cytosol)

4. S-adenosylmethioninamine:cadaverine 3-aminopropyltransferase, EC 2.5.1.16
   S-Adenosylmethioninamine + Cadaverine => H+ + 5-Methylthioadenosine + Aminopropylcadaverine  (cytosol)

Subsystem: Glutathione metabolism